GMP biosynthesis in Rhizomicrobium palustre

Class: Purine metabolism. Proteins placed by automatic annotation (unreviewed entries).

Sub-pathway: GMP from XMP (L-Gln route)
Step 1 of 1: GMP synthase (glutamine-hydrolyzing) (EC 6.3.5.2). Genes: guaA (FHS83_000485, A0A846MVZ2)
  XMP + L-glutamine + ATP + H2O = GMP + L-glutamate + AMP + diphosphate + 2 H(+) [RHEA:11680]
